Lysine biosynthesis - Olsenella sp. oral taxon 807
KEGG pathway olo00300
Organism: Olsenella sp. oral taxon 807 (Prokaryotes > Bacteria > Actinomycetota > Olsenella)
Derived from the reference map by orthology, which does not show that the pathway is active here.
Class: Metabolism > Amino acid metabolism

Lysine biosynthesis, DAP aminotransferase pathway, aspartate => lysine (module M00527, partly present):
1) L-Aspartate => 4-Phospho-L-aspartate. ATP + L-Aspartate <=> ADP + 4-Phospho-L-aspartate (R00480, EC 2.7.2.4). Catalysed by aspartate kinase: ADJ70_09025.
2) 4-Phospho-L-aspartate => L-Aspartate 4-semialdehyde. L-Aspartate 4-semialdehyde + Orthophosphate + NADP+ <=> 4-Phospho-L-aspartate + NADPH + H+ (R02291, EC 1.2.1.11). Catalysed by aspartate-semialdehyde dehydrogenase: ADJ70_09030.
3) L-Aspartate 4-semialdehyde => (2S,4S)-4-Hydroxy-2,3,4,5-tetrahydrodipicolinate. L-Aspartate 4-semialdehyde + Pyruvate <=> (2S,4S)-4-Hydroxy-2,3,4,5-tetrahydrodipicolinate + H2O (R10147, EC 4.3.3.7). Catalysed by 4-hydroxy-tetrahydrodipicolinate synthase: ADJ70_10675.
4) (2S,4S)-4-Hydroxy-2,3,4,5-tetrahydrodipicolinate => 2,3,4,5-Tetrahydrodipicolinate. 2,3,4,5-Tetrahydrodipicolinate + NAD+ + H2O <=> (2S,4S)-4-Hydroxy-2,3,4,5-tetrahydrodipicolinate + NADH + H+ (R04198, EC 1.17.1.8). Catalysed by 4-hydroxy-tetrahydrodipicolinate reductase: ADJ70_10680. Alternatively: 2,3,4,5-Tetrahydrodipicolinate + NADP+ + H2O <=> (2S,4S)-4-Hydroxy-2,3,4,5-tetrahydrodipicolinate + NADPH + H+ (R04199, EC 1.17.1.8). Catalysed by 4-hydroxy-tetrahydrodipicolinate reductase: ADJ70_10680.
5) 2,3,4,5-Tetrahydrodipicolinate <=> LL-2,6-Diaminoheptanedioate. LL-2,6-Diaminoheptanedioate + 2-Oxoglutarate <=> 2,3,4,5-Tetrahydrodipicolinate + L-Glutamate + H2O (R07613, EC 2.6.1.83). Catalysed by LL-diaminopimelate aminotransferase: ADJ70_01095.
6) LL-2,6-Diaminoheptanedioate <=> meso-2,6-Diaminoheptanedioate. Reaction R02735. No gene is listed for this step.
7) meso-2,6-Diaminoheptanedioate => L-Lysine. meso-2,6-Diaminoheptanedioate <=> L-Lysine + CO2 (R00451, EC 4.1.1.20). Catalysed by diaminopimelate decarboxylase: ADJ70_10670.

Further reactions:
  2,3,4,5-Tetrahydrodipicolinate => N-Acetyl-L-2-amino-6-oxopimelate. 2,3,4,5-Tetrahydrodipicolinate + Acetyl-CoA + H2O <=> N-Acetyl-L-2-amino-6-oxopimelate + CoA (R04364, EC 2.3.1.89). Catalysed by tetrahydrodipicolinate N-acetyltransferase: ADJ70_10685.
  N-Succinyl-2-L-amino-6-oxoheptanedioate <=> N-Succinyl-LL-2,6-diaminoheptanedioate. N-Succinyl-LL-2,6-diaminoheptanedioate + 2-Oxoglutarate <=> N-Succinyl-2-L-amino-6-oxoheptanedioate + L-Glutamate (R04475, EC 2.6.1.17). Catalysed by acetylornithine/N-succinyldiaminopimelate aminotransferase: ADJ70_11225.
  UDP-N-acetylmuramoyl-L-alanyl-gamma-D-glutamyl-meso-2,6-diaminopimelate => UDP-N-acetylmuramoyl-L-alanyl-D-glutamyl-6-carboxy-L-lysyl-D-alanyl-D-alanine. ATP + UDP-N-acetylmuramoyl-L-alanyl-gamma-D-glutamyl-meso-2,6-diaminopimelate + D-Alanyl-D-alanine <=> ADP + Orthophosphate + UDP-N-acetylmuramoyl-L-alanyl-D-glutamyl-6-carboxy-L-lysyl-D-alanyl-D-alanine (R04617, EC 6.3.2.10). Catalysed by UDP-N-acetylmuramoyl-tripeptide--D-alanyl-D-alanine ligase: ADJ70_10060.
  L-Homoserine <=> L-Aspartate 4-semialdehyde. L-Homoserine + NAD+ <=> L-Aspartate 4-semialdehyde + NADH + H+ (R01773, EC 1.1.1.3). Catalysed by homoserine dehydrogenase: ADJ70_09020.
  L-Homoserine <=> L-Aspartate 4-semialdehyde. L-Homoserine + NADP+ <=> L-Aspartate 4-semialdehyde + NADPH + H+ (R01775, EC 1.1.1.3). Catalysed by homoserine dehydrogenase: ADJ70_09020.

Compounds on the reference map, across all species:
Acetyl-CoA; 2-Oxoglutarate; L-Lysine; L-Aspartate; L-Homoserine; 2-Oxoadipate; L-Aspartate 4-semialdehyde; N6-(L-1,3-Dicarboxypropyl)-L-lysine; LL-2,6-Diaminoheptanedioate; meso-2,6-Diaminoheptanedioate; L-2-Aminoadipate; (R)-2-Hydroxybutane-1,2,4-tricarboxylate; 4-Phospho-L-aspartate; L-2-Amino-6-oxoheptanedioate; 2,3,4,5-Tetrahydrodipicolinate; (Z)-But-1-ene-1,2,4-tricarboxylate; L-2-Aminoadipate 6-semialdehyde; N6-Acetyl-LL-2,6-diaminoheptanedioate; N-Succinyl-LL-2,6-diaminoheptanedioate; N-Succinyl-2-L-amino-6-oxoheptanedioate; UDP-N-acetylmuramoyl-L-alanyl-gamma-D-glutamyl-meso-2,6-diaminopimelate; UDP-N-acetylmuramoyl-L-alanyl-D-glutamyl-6-carboxy-L-lysyl-D-alanyl-D-alanine; alpha-Aminoadipoyl-S-acyl enzyme; N-Acetyl-L-2-amino-6-oxopimelate; L-2-Aminoadipate adenylate; Homoisocitrate; L-Pyrrolysine; LysW-gamma-L-alpha-aminoadipate; LysW-gamma-L-alpha-aminoadipyl 6-phosphate; LysW-gamma-L-alpha-aminoadipate 6-semialdehyde; LysW-gamma-L-lysine; (2S,4S)-4-Hydroxy-2,3,4,5-tetrahydrodipicolinate; (2R,3R)-3-Methylornithine; (2R,3R)-3-Methylornithinyl-N6-lysine; (2R,3R)-3-Methylglutamyl-5-semialdehyde-N6-lysine

Related pathways:
  Glycolysis / Gluconeogenesis; Citrate cycle (TCA cycle); Alanine, aspartate and glutamate metabolism; Glycine, serine and threonine metabolism; Lysine degradation; Peptidoglycan biosynthesis; Pyruvate metabolism
